# Rsa1.0_13514.1_g00002.1 targets

Organism: Raphanus sativus
Source: PlantRegMap
Method: promoter motif matches that lie in conserved elements or pass the FunTFBS conservation filter

Targets with a functional binding site (FunTFBS) (26):
Rsa1.0_00006.1_g00025.1, Rsa1.0_00013.1_g00014.1, Rsa1.0_00045.1_g00026.1, Rsa1.0_00092.1_g00003.1, Rsa1.0_00100.1_g00009.1, Rsa1.0_00157.1_g00012.1, Rsa1.0_00464.1_g00010.1, Rsa1.0_00481.1_g00010.1, Rsa1.0_00589.1_g00009.1, Rsa1.0_00823.1_g00010.1, Rsa1.0_00913.1_g00012.1, Rsa1.0_01135.1_g00006.1, Rsa1.0_01522.1_g00006.1, Rsa1.0_01872.1_g00004.1, Rsa1.0_02177.1_g00004.1, Rsa1.0_02177.1_g00005.1, Rsa1.0_02179.1_g00003.1, Rsa1.0_02268.1_g00007.1, Rsa1.0_02381.1_g00004.1, Rsa1.0_02484.1_g00005.1, Rsa1.0_02569.1_g00004.1, Rsa1.0_02844.1_g00002.1, Rsa1.0_03174.1_g00006.1, Rsa1.0_03575.1_g00004.1, Rsa1.0_04629.1_g00001.1,
Rsa1.0_05325.1_g00002.1

Targets with a motif in a conserved element (147):
Rsa1.0_00098.1_g00004.1, Rsa1.0_06073.1_g00002.1, Rsa1.0_00191.1_g00001.1, Rsa1.0_00205.1_g00020.1, Rsa1.0_00070.1_g00027.1, Rsa1.0_04635.1_g00002.1, Rsa1.0_04394.1_g00001.1, Rsa1.0_00540.1_g00007.1, Rsa1.0_00597.1_g00004.1, Rsa1.0_00703.1_g00011.1, Rsa1.0_00126.1_g00016.1, Rsa1.0_05340.1_g00003.1, Rsa1.0_02067.1_g00003.1, Rsa1.0_04109.1_g00003.1, Rsa1.0_06060.1_g00001.1, Rsa1.0_02499.1_g00005.1, Rsa1.0_00564.1_g00011.1, Rsa1.0_01566.1_g00005.1, Rsa1.0_00759.1_g00014.1, Rsa1.0_01156.1_g00011.1, Rsa1.0_00285.1_g00003.1, Rsa1.0_02650.1_g00006.1, Rsa1.0_00102.1_g00011.1, Rsa1.0_02931.1_g00001.1, Rsa1.0_00353.1_g00009.1,
Rsa1.0_00154.1_g00009.1, Rsa1.0_00204.1_g00027.1, Rsa1.0_01101.1_g00010.1, Rsa1.0_03853.1_g00005.1, Rsa1.0_00123.1_g00036.1, Rsa1.0_01571.1_g00004.1, Rsa1.0_02207.1_g00006.1, Rsa1.0_03452.1_g00002.1, Rsa1.0_02650.1_g00004.1, Rsa1.0_00556.1_g00011.1, Rsa1.0_00037.1_g00044.1, Rsa1.0_04255.1_g00001.1, Rsa1.0_00156.1_g00010.1, Rsa1.0_05021.1_g00001.1, Rsa1.0_02749.1_g00005.1, Rsa1.0_00189.1_g00014.1, Rsa1.0_01889.1_g00005.1, Rsa1.0_04487.1_g00003.1, Rsa1.0_00313.1_g00005.1, Rsa1.0_00217.1_g00012.1, Rsa1.0_05319.1_g00002.1, Rsa1.0_00050.1_g00017.1, Rsa1.0_02426.1_g00005.1, Rsa1.0_00079.1_g00028.1, Rsa1.0_00190.1_g00001.1,
Rsa1.0_02117.1_g00004.1, Rsa1.0_00546.1_g00020.1, Rsa1.0_00007.1_g00020.1, Rsa1.0_00204.1_g00028.1, Rsa1.0_00127.1_g00022.1, Rsa1.0_00890.1_g00018.1, Rsa1.0_01237.1_g00007.1, Rsa1.0_00265.1_g00008.1, Rsa1.0_00384.1_g00017.1, Rsa1.0_01065.1_g00010.1, Rsa1.0_00009.1_g00045.1, Rsa1.0_02756.1_g00005.1, Rsa1.0_00795.1_g00006.1, Rsa1.0_01278.1_g00006.1, Rsa1.0_00093.1_g00048.1, Rsa1.0_05021.1_g00002.1, Rsa1.0_00772.1_g00010.1, Rsa1.0_00135.1_g00022.1, Rsa1.0_00674.1_g00014.1, Rsa1.0_05653.1_g00004.1, Rsa1.0_01806.1_g00007.1, Rsa1.0_00115.1_g00010.1, Rsa1.0_01218.1_g00003.1, Rsa1.0_02308.1_g00001.1, Rsa1.0_05530.1_g00002.1,
Rsa1.0_04255.1_g00002.1, Rsa1.0_03554.1_g00002.1, Rsa1.0_02169.1_g00003.1, Rsa1.0_01026.1_g00015.1, Rsa1.0_03852.1_g00001.1, Rsa1.0_00883.1_g00013.1, Rsa1.0_00636.1_g00019.1, Rsa1.0_01692.1_g00001.1, Rsa1.0_00078.1_g00001.1, Rsa1.0_01466.1_g00007.1, Rsa1.0_00041.1_g00036.1, Rsa1.0_00256.1_g00011.1, Rsa1.0_02295.1_g00011.1, Rsa1.0_00041.1_g00035.1, Rsa1.0_00056.1_g00066.1, Rsa1.0_03613.1_g00003.1, Rsa1.0_04763.1_g00002.1, Rsa1.0_01585.1_g00005.1, Rsa1.0_05547.1_g00002.1, Rsa1.0_00621.1_g00004.1, Rsa1.0_00395.1_g00005.1, Rsa1.0_00770.1_g00008.1, Rsa1.0_01121.1_g00003.1, Rsa1.0_02655.1_g00005.1, Rsa1.0_06169.1_g00002.1,
Rsa1.0_03932.1_g00004.1, Rsa1.0_04109.1_g00002.1, Rsa1.0_00509.1_g00013.1, Rsa1.0_00065.1_g00071.1, Rsa1.0_04763.1_g00003.1, Rsa1.0_03631.1_g00002.1, Rsa1.0_06748.1_g00001.1, Rsa1.0_00200.1_g00004.1, Rsa1.0_00013.1_g00008.1, Rsa1.0_00915.1_g00013.1, Rsa1.0_00964.1_g00024.1, Rsa1.0_04588.1_g00005.1, Rsa1.0_01192.1_g00002.1, Rsa1.0_01453.1_g00003.1, Rsa1.0_00564.1_g00012.1, Rsa1.0_00119.1_g00034.1, Rsa1.0_01093.1_g00009.1, Rsa1.0_03527.1_g00004.1, Rsa1.0_05934.1_g00001.1, Rsa1.0_01218.1_g00002.1, Rsa1.0_00099.1_g00002.1, Rsa1.0_02287.1_g00002.1, Rsa1.0_00604.1_g00018.1, Rsa1.0_00006.1_g00048.1, Rsa1.0_03362.1_g00002.1,
Rsa1.0_00217.1_g00011.1, Rsa1.0_01216.1_g00006.1, Rsa1.0_00812.1_g00006.1, Rsa1.0_00153.1_g00044.1, Rsa1.0_02900.1_g00001.1, Rsa1.0_01889.1_g00006.1, Rsa1.0_01937.1_g00004.1, Rsa1.0_02286.1_g00008.1, Rsa1.0_00336.1_g00016.1, Rsa1.0_05883.1_g00001.1, Rsa1.0_00469.1_g00018.1, Rsa1.0_00173.1_g00014.1, Rsa1.0_00182.1_g00013.1, Rsa1.0_00464.1_g00017.1, Rsa1.0_06340.1_g00002.1, Rsa1.0_04545.1_g00001.1, Rsa1.0_01156.1_g00010.1, Rsa1.0_00665.1_g00006.1, Rsa1.0_03631.1_g00003.1, Rsa1.0_02019.1_g00008.1, Rsa1.0_00800.1_g00012.1, Rsa1.0_00636.1_g00018.1
